Arginine and proline metabolism in Photobacterium phosphoreum
Subsystem of Photobacterium_phosphoreum_S17_bc13_testmultiplegenomes (TheMEMOLab/SalmonMicrobialGenomeAtlas_SMGA), a genome-scale metabolic model of Photobacterium phosphoreum. It holds 25 reactions and 33 genes.

- 5-Deoxyadenosine + H2O => 5-deoxyribose + Adenine in the cytosol. 5-deoxyadenosine nuclosidase, no gene assigned.
- N-acetyl-L-glutamate(2-) + ATP => N-acetyl-L-gamma-glutamyl phosphate(3-) + ADP in the cytosol. acetylglutamate kinase (EC 2.7.2.8), encoded by Photobacterium_phosphoreum_S17_bc13__testmultiplegenomes.RAST.CDS.1818.
- Allophanate + H2O + 3 H+ => 2 CO2 + 2 Ammonium in the cytosol. allophanate hydrolase (EC 3.5.1.54), encoded by Photobacterium_phosphoreum_S17_bc13__testmultiplegenomes.RAST.CDS.977 and Photobacterium_phosphoreum_S17_bc13__testmultiplegenomes.RAST.CDS.976.
- L-arginine + H2O => L-citrulline + Ammonium in the cytosol. Arginine deiminase, encoded by Photobacterium_phosphoreum_S17_bc13__testmultiplegenomes.RAST.CDS.2424.
- L-arginine + H+ => agmatinium(2+) + CO2 in the cytosol. arginine decarboxylase (EC 4.1.1.19), encoded by Photobacterium_phosphoreum_S17_bc13__testmultiplegenomes.RAST.CDS.3364 or (Photobacterium_phosphoreum_S17_bc13__testmultiplegenomes.RAST.CDS.1958 or Photobacterium_phosphoreum_S17_bc13__testmultiplegenomes.RAST.CDS.1955 or Photobacterium_phosphoreum_S17_bc13__testmultiplegenomes.RAST.CDS.1952 or Photobacterium_phosphoreum_S17_bc13__testmultiplegenomes.RAST.CDS.3053).
- agmatinium(2+) + H2O => Putrescine + Urea in the cytosol. agmatinase (EC 3.5.3.11), encoded by Photobacterium_phosphoreum_S17_bc13__testmultiplegenomes.RAST.CDS.3363.
- H2O + 2 H+ + Urea => CO2 + 2 Ammonium in the cytosol. urease (EC 3.5.1.5), encoded by (Photobacterium_phosphoreum_S17_bc13__testmultiplegenomes.RAST.CDS.1138 and Photobacterium_phosphoreum_S17_bc13__testmultiplegenomes.RAST.CDS.1145 and Photobacterium_phosphoreum_S17_bc13__testmultiplegenomes.RAST.CDS.1139 and Photobacterium_phosphoreum_S17_bc13__testmultiplegenomes.RAST.CDS.1141) or (Photobacterium_phosphoreum_S17_bc13__testmultiplegenomes.RAST.CDS.1142 and Photobacterium_phosphoreum_S17_bc13__testmultiplegenomes.RAST.CDS.1144 and Photobacterium_phosphoreum_S17_bc13__testmultiplegenomes.RAST.CDS.1143).
- L-arginine + Succinyl-CoA => CoA + H+ + N2-Succinyl-L-arginine in the cytosol. Arginine succinyltransferase (EC 2.3.1.109), encoded by Photobacterium_phosphoreum_S17_bc13__testmultiplegenomes.RAST.CDS.1796.
- 2 H2O + 2 H+ + N2-Succinyl-L-arginine => CO2 + 2 Ammonium + N2-Succinyl-L-ornithine in the cytosol. Succinylarginine dihydrolase (EC 3.5.3.23), encoded by Photobacterium_phosphoreum_S17_bc13__testmultiplegenomes.RAST.CDS.4238.
- 2-Oxoglutarate + N2-Succinyl-L-ornithine => L-glutamate + N2-Succinyl-L-glutamate 5-semialdehyde in the cytosol. Succinylornithine transaminase (EC 2.6.1.81), encoded by Photobacterium_phosphoreum_S17_bc13__testmultiplegenomes.RAST.CDS.1798 or Photobacterium_phosphoreum_S17_bc13__testmultiplegenomes.RAST.CDS.1797.
- ATP + L-glutamate => ADP + L-Glutamate 5-phosphate in the cytosol. glutamate 5-kinase (EC 2.7.2.11), encoded by Photobacterium_phosphoreum_S17_bc13__testmultiplegenomes.RAST.CDS.2732.
- L-Glutamate 5-phosphate + H+ + NADPH <=> L-Glutamate 5-semialdehyde + NADP+ + phosphate in the cytosol. Glutamate-5-semialdehyde dehydrogenase, reversible, encoded by Photobacterium_phosphoreum_S17_bc13__testmultiplegenomes.RAST.CDS.2733.
- H2O + NAD+ + N2-Succinyl-L-glutamate 5-semialdehyde => 2 H+ + NADH + N2-Succinyl-L-glutamate in the cytosol. Succinylglutamic semialdehyde dehydrogenase (EC 1.2.1.71), encoded by Photobacterium_phosphoreum_S17_bc13__testmultiplegenomes.RAST.CDS.1795.
- H2O + N2-Succinyl-L-glutamate => L-glutamate + Succinate in the cytosol. Succinylglutamate desuccinylase (EC 3.5.1.96), encoded by Photobacterium_phosphoreum_S17_bc13__testmultiplegenomes.RAST.CDS.213.
- ATP + CO2 + Ammonium <=> ADP + Carbamoyl phosphate + 2 H+ in the cytosol. Carbamate kinase (EC 2.7.2.2), encoded by Photobacterium_phosphoreum_S17_bc13__testmultiplegenomes.RAST.CDS.2423.
- 4-hydroxy-2-oxoglutarate(2-) <=> glyoxylate + Pyruvate in the cytosol. 2-dehydro-3-deoxy-phosphogluconate aldolase (EC 4.1.3.16, 4.1.3.42), encoded by Photobacterium_phosphoreum_S17_bc13__testmultiplegenomes.RAST.CDS.3121 and Photobacterium_phosphoreum_S17_bc13__testmultiplegenomes.RAST.CDS.3121.
- 5-Methylthioadenosine + H2O => 5-Methylthio-D-ribose + Adenine in the cytosol. methylthioadenosine nucleosidase (EC 3.2.2.16, 3.2.2.9), encoded by Photobacterium_phosphoreum_S17_bc13__testmultiplegenomes.RAST.CDS.2475 and Photobacterium_phosphoreum_S17_bc13__testmultiplegenomes.RAST.CDS.2475.
- 5-Methylthioadenosine + phosphate => 5-Methylthio-5-deoxy-D-ribose 1-phosphate + Adenine in the cytosol. 5-Methylthioadenosine Phosphorylase (EC 2.4.2.28), encoded by Photobacterium_phosphoreum_S17_bc13__testmultiplegenomes.RAST.CDS.3130.
- NADP+ + L-proline <=> 1-Pyrroline-5-carboxylate + 2 H+ + NADPH in the cytosol. L-ProlineNADP+ 5-oxidoreductase, encoded by Photobacterium_phosphoreum_S17_bc13__testmultiplegenomes.RAST.CDS.1605.
- NAD+ + L-proline => 1-Pyrroline-5-carboxylate + 2 H+ + NADH in the cytosol. L-ProlineNAD+ 5-Oxidoreductase (EC 1.5.1.2, 1.5.99.8), encoded by Photobacterium_phosphoreum_S17_bc13__testmultiplegenomes.RAST.CDS.1605.
- FAD + L-proline => 1-Pyrroline-5-carboxylate + FADH2 + H+ in the cytosol. Proline Dehydrogenase (EC 1.5.-.-, 1.5.99.8), encoded by Photobacterium_phosphoreum_S17_bc13__testmultiplegenomes.RAST.CDS.3208.
- Glutathionylspermidine + H2O => Reduced glutathione + Spermidine in the cytosol. Glutathionylspermidine amidase (EC 3.5.1.-, 3.5.1.78), encoded by Photobacterium_phosphoreum_S17_bc13__testmultiplegenomes.RAST.CDS.746.
- ATP + Reduced glutathione + Spermidine => ADP + Glutathionylspermidine + H+ + phosphate in the cytosol. Glutathionylspermidine synthetase (EC 6.3.1.8, 6.3.1.9), encoded by Photobacterium_phosphoreum_S17_bc13__testmultiplegenomes.RAST.CDS.746.
- Acetyl-CoA + Spermidine => N(1)-acetylspermidinium(2+) + CoA + H+ in the cytosol. Spermidine acetyltransferase (EC 2.3.1.57), encoded by Photobacterium_phosphoreum_S17_bc13__testmultiplegenomes.RAST.CDS.3971.
- Acetyl-CoA + Spermidine => CoA + H+ + N(8)-acetylspermidinium(2+) in the cytosol. Spermidine acetyltransferase (N8) (EC 2.3.1.57, 2.6.1.29), encoded by Photobacterium_phosphoreum_S17_bc13__testmultiplegenomes.RAST.CDS.3971.